Proline biosynthesis in Thermocoleostomius sinensis A174

Genome GCF_026802175.1 (Cyanobacteriota); 3 of 4 orthologous groups present.

- ProB, Glutamate 5-kinase (COG0263; EC 2.7.2.11): OXH18_RS08870 (WP_268612174.1, 369 aa)
- ProA, Gamma-glutamyl phosphate reductase (COG0014; EC 1.2.1.41): OXH18_RS06360 (WP_268611613.1, 440 aa), OXH18_RS19065 (WP_315874760.1, 413 aa)
- ProC, Pyrroline-5-carboxylate reductase (COG0345; EC 1.5.1.2): OXH18_RS13150 (WP_268607538.1, 268 aa)
Not found in this genome: OCDMu (COG2423)
